Carbohydrate-active enzymes of one genome, by CAZy family (locus or protein name [GenBank protein]).
Glycoside Hydrolases (GH) in 215 proteins; GlycosylTransferases (GT) in 70 proteins; Polysaccharide Lyases (PL) in 31 proteins; Carbohydrate Esterases (CE) in 29 proteins; Auxiliary Activitys (AA) in 1 proteins; Carbohydrate-Binding Modules (CBM) in 116 proteins

GH1 (3): ACP26L_11175 [XRX63845.1]; ACP26L_06035 [XRX62929.1]; ACP26L_04195 [XRX62608.1]
GH2 (10): ACP26L_18495 (fragment) [XRX65219.1]; ACP26L_19705 [XRX58897.1]; ACP26L_19870 [XRX58927.1]; ACP26L_13470 [XRX64280.1]; ACP26L_12780 [XRX64146.1]; ACP26L_20215 [XRX58985.1]; ACP26L_17430 [XRX65025.1]; ACP26L_11965 [XRX63995.1]; ACP26L_11710 [XRX63949.1]; ACP26L_11215 [XRX63853.1]
GH2+CBM32+CBM32 (1): ACP26L_10840 [XRX63787.1]
GH3 (3): ACP26L_01995 (NagZ) [XRX62228.1]; ACP26L_08765 [XRX63404.1]; ACP26L_29835 (NagZ) [XRX65480.1]
GH3+CBM6+GH30+CBM35+CBM6+CBM6+CBM6 (1): ACP26L_07150 [XRX63133.1]
GH3+CBM92+CBM6 (2): ACP26L_21210 [XRX59173.1]; ACP26L_22945 [XRX59499.1]
GH4 (3): ACP26L_09500 [XRX63543.1]; ACP26L_03585 [XRX62494.1]; ACP26L_18480 [XRX65216.1]
GH5 (1): ACP26L_09140 [XRX63474.1]
GH5+CBM3 (1): ACP26L_27230 [XRX60319.1]
GH5+CBM46 (1): ACP26L_10235 [XRX63674.1]
GH5+CBM66 (1): ACP26L_23010 [XRX59512.1]
GH6+CBM3 (1): ACP26L_27235 [XRX60320.1]
GH8 (1): ACP26L_21150 [XRX59161.1]
GH10 (3): ACP26L_07215 [XRX63146.1]; ACP26L_04700 [XRX62700.1]; ACP26L_20920 [XRX65407.1]
GH10+CBM9+CBM9 (1): ACP26L_18000 [XRX65128.1]
GH11 (1): ACP26L_13525 [XRX64291.1]
GH12 (1): ACP26L_20375 [XRX59015.1]
GH13 (7): ACP26L_14035 (fragment) [XRX64384.1]; ACP26L_24950 (AmyS) [XRX59882.1]; ACP26L_16540 [XRX64858.1]; ACP26L_12395 [XRX64075.1]; ACP26L_33175 [XRX61420.1]; ACP26L_22175 [XRX59354.1]; ACP26L_14040 (fragment) [XRX64385.1]
GH14+CBM20 (1): ACP26L_09080 [XRX63462.1]
GH14+CBM25+CBM25+GH13 (1): ACP26L_09060 [XRX63460.1]
GH15 (2): ACP26L_09475 [XRX63538.1]; ACP26L_03845 [XRX62545.1]
GH16 (1): ACP26L_04220 (BglS) [XRX62613.1]
GH16+CBM13 (1): ACP26L_22505 [XRX59418.1]
GH18 (5): ACP26L_27165 [XRX60306.1]; ACP26L_06465 [XRX63003.1]; ACP26L_33290 [XRX61442.1]; ACP26L_05110 [XRX62780.1]; ACP26L_15175 [XRX64596.1]
GH23 (2): ACP26L_26155 [XRX60113.1]; ACP26L_08530 [XRX63361.1]
GH26 (3): ACP26L_20960 (fragment) [XRX59123.1]; ACP26L_20965 (fragment) [XRX59124.1]; ACP26L_26305 [XRX60142.1]
GH26+CBM23+CBM59 (1): ACP26L_08655 [XRX63382.1]
GH26+CBM59 (1): ACP26L_11405 [XRX63889.1]
GH27 (1): ACP26L_10225 [XRX63672.1]
GH28 (3): ACP26L_10870 [XRX63792.1]; ACP26L_35090 [XRX61751.1]; ACP26L_27215 [XRX60316.1]
GH29 (1): ACP26L_19795 [XRX58913.1]
GH30 (1): ACP26L_18315 [XRX65186.1]
GH30+CBM6+CBM61 (1): ACP26L_18280 [XRX65180.1]
GH30+CBM66 (1): ACP26L_21725 [XRX59272.1]
GH30+CBM92 (1): ACP26L_07155 [XRX63134.1]
GH31 (4): ACP26L_19895 (YicI) [XRX58932.1]; ACP26L_10495 [XRX63722.1]; ACP26L_02155 (YicI) [XRX62258.1]; ACP26L_12105 [XRX64023.1]
GH32 (6): ACP26L_11045 [XRX63822.1]; ACP26L_05725 [XRX65278.1]; ACP26L_11130 [XRX63836.1]; ACP26L_10635 [XRX63750.1]; ACP26L_10620 [XRX63747.1]; ACP26L_12425 [XRX64081.1]
GH32+CBM38+CBM38 (2): ACP26L_12445 [XRX64085.1]; ACP26L_11105 [XRX63833.1]
GH33 (2): ACP26L_19780 [XRX58910.1]; ACP26L_19770 [XRX58908.1]
GH35 (2): ACP26L_20735 [XRX59083.1]; ACP26L_28170 [XRX60491.1]
GH36 (2): ACP26L_10715 [XRX63765.1]; ACP26L_28460 [XRX60546.1]
GH39 (1): ACP26L_08760 [XRX63403.1]
GH42 (5): ACP26L_19005 [XRX58768.1]; ACP26L_11730 [XRX63953.1]; ACP26L_19695 [XRX58895.1]; ACP26L_30975 [XRX61019.1]; ACP26L_10915 (fragment) [XRX65538.1]
GH43 (11): ACP26L_27615 [XRX60386.1]; ACP26L_28165 [XRX60490.1]; ACP26L_22115 [XRX59343.1]; ACP26L_26975 [XRX60268.1]; ACP26L_11540 [XRX63916.1]; ACP26L_21140 [XRX59159.1]; ACP26L_26955 [XRX65452.1]; ACP26L_27265 [XRX60326.1]; ACP26L_13290 [XRX64245.1]; ACP26L_12025 [XRX64007.1]; ACP26L_13580 [XRX64300.1]
GH43+CBM13 (3): ACP26L_19460 [XRX58850.1]; ACP26L_32465 [XRX61287.1]; ACP26L_03550 [XRX62487.1]
GH43+CBM42 (4): ACP26L_24455 [XRX59790.1]; ACP26L_27610 [XRX60385.1]; ACP26L_12605 [XRX64113.1]; ACP26L_19495 [XRX58857.1]
GH43+CBM6+CBM36 (1): ACP26L_18050 [XRX65138.1]
GH43+CBM66+CBM6+CBM6+CBM6+CBM6+CBM66 (1): ACP26L_11685 [XRX63944.1]
GH43+CBM91 (4): ACP26L_10775 [XRX63777.1]; ACP26L_27060 [XRX60285.1]; ACP26L_35110 [XRX61755.1]; ACP26L_27035 [XRX60280.1]
GH48+CBM3 (1): ACP26L_27465 [XRX60357.1]
GH50 (2): ACP26L_13155 [XRX64218.1]; ACP26L_12580 [XRX65333.1]
GH50+CBM9 (1): ACP26L_01820 [XRX62195.1]
GH51 (3): ACP26L_28650 [XRX60583.1]; ACP26L_22120 [XRX59344.1]; ACP26L_27480 [XRX60360.1]
GH52 (1): ACP26L_11245 [XRX63859.1]
GH53 (2): ACP26L_11680 [XRX63943.1]; ACP26L_11765 [XRX63960.1]
GH55 (1): ACP26L_13620 (fragment) [XRX64307.1]
GH55+CBM32 (1): ACP26L_13625 (fragment) [XRX64308.1]
GH57+GT4 (1): ACP26L_03860 [XRX62548.1]
GH59 (1): ACP26L_18795 [XRX58729.1]
GH67 (1): ACP26L_11250 [XRX63860.1]
GH73 (1): ACP26L_06895 [XRX63086.1]
GH74+CBM3 (1): ACP26L_21440 [XRX59219.1]
GH78 (5): ACP26L_12135 [XRX64029.1]; ACP26L_19800 [XRX58914.1]; ACP26L_10360 [XRX63699.1]; ACP26L_19825 [XRX58919.1]; ACP26L_06045 [XRX62931.1]
GH81+CBM56 (1): ACP26L_26680 [XRX60213.1]
GH88 (5): ACP26L_32595 [XRX61311.1]; ACP26L_06550 [XRX63020.1]; ACP26L_10485 (fragment) [XRX63720.1]; ACP26L_10500 [XRX63723.1]; ACP26L_11605 [XRX63929.1]
GH95 (6): ACP26L_06675 [XRX63045.1]; ACP26L_26985 [XRX60270.1]; ACP26L_19170 [XRX58800.1]; ACP26L_19785 [XRX58911.1]; ACP26L_17860 [XRX65103.1]; ACP26L_19725 [XRX58901.1]
GH105 (9): ACP26L_04385 [XRX62642.1]; ACP26L_10590 [XRX63741.1]; ACP26L_06630 [XRX63036.1]; ACP26L_33275 [XRX61439.1]; ACP26L_23070 [XRX59523.1]; ACP26L_10595 [XRX63742.1]; ACP26L_23330 [XRX59571.1]; ACP26L_35095 [XRX61752.1]; ACP26L_28195 [XRX60496.1]
GH106 (4): ACP26L_10910 [XRX63800.1]; ACP26L_12525 [XRX64099.1]; ACP26L_19865 (fragment) [XRX58926.1]; ACP26L_19690 [XRX58894.1]
GH113 (2): ACP26L_10720 [XRX63766.1]; ACP26L_11465 [XRX63901.1]
GH115 (1): ACP26L_10900 [XRX63798.1]
GH119+CBM25+CBM20 (1): ACP26L_02275 [XRX62282.1]
GH127 (3): ACP26L_20930 [XRX59117.1]; ACP26L_12235 [XRX64048.1]; ACP26L_12240 (fragment) [XRX64049.1]
GH130 (4): ACP26L_11455 [XRX63899.1]; ACP26L_09520 [XRX63547.1]; ACP26L_12745 [XRX64139.1]; ACP26L_07240 (fragment) [XRX63151.1]
GH137 (1): ACP26L_19820 [XRX58918.1]
GH138 (1): ACP26L_19790 [XRX58912.1]
GH146 (1): ACP26L_10480 [XRX63719.1]
GH151 (1): ACP26L_19855 [XRX58924.1]
GH154 (3): ACP26L_08800 (fragment) [XRX63411.1]; ACP26L_10130 [XRX63656.1]; ACP26L_11585 [XRX63925.1]
GH159 (1): ACP26L_27300 [XRX60332.1]
GH176 (1): ACP26L_12390 [XRX64074.1]
GHnc (6): ACP26L_19700 [XRX58896.1]; ACP26L_28520 [XRX60558.1]; ACP26L_30100 [XRX60855.1]; ACP26L_19775 [XRX58909.1]; ACP26L_24520 [XRX59802.1]; ACP26L_11535 [XRX63915.1]
GT1 (3): ACP26L_32835 [XRX61358.1]; ACP26L_04755 (PssD) (fragment) [XRX62710.1]; ACP26L_04760 (PssE) (fragment) [XRX62711.1]
GT2 (18): ACP26L_03280 [XRX62455.1]; ACP26L_30140 [XRX60863.1]; ACP26L_27105 [XRX60294.1]; ACP26L_21005 [XRX59132.1]; ACP26L_29345 [XRX60715.1]; ACP26L_10825 (fragment) [XRX63784.1]; ACP26L_05585 [XRX62845.1]; ACP26L_29315 [XRX60709.1]; ACP26L_12290 (fragment) [XRX64056.1]; ACP26L_21540 [XRX59237.1]; ACP26L_29335 [XRX60713.1]; ACP26L_10820 (fragment) [XRX63783.1]; ACP26L_32085 [XRX61214.1]; ACP26L_03755 [XRX62527.1]; ACP26L_27080 [XRX60289.1]; ACP26L_03275 [XRX62454.1]; ACP26L_29340 [XRX60714.1]; ACP26L_04795 [XRX62718.1]
GT2+GT2 (3): ACP26L_20990 [XRX59129.1]; ACP26L_03250 [XRX62449.1]; ACP26L_03245 [XRX62448.1]
GT4 (25): ACP26L_29355 [XRX60717.1]; ACP26L_20995 [XRX59130.1]; ACP26L_30190 [XRX60873.1]; ACP26L_30170 [XRX60869.1]; ACP26L_04735 [XRX62706.1]; ACP26L_27110 [XRX60295.1]; ACP26L_30215 [XRX60878.1]; ACP26L_04745 [XRX62708.1]; ACP26L_30160 [XRX60867.1]; ACP26L_30340 [XRX60903.1]; ACP26L_29350 [XRX60716.1]; ACP26L_05435 [XRX62820.1]; ACP26L_17380 [XRX65015.1]; ACP26L_35335 [XRX61798.1]; ACP26L_21000 [XRX59131.1]; ACP26L_03750 [XRX62526.1]; ACP26L_31645 [XRX61139.1]; ACP26L_29385 [XRX60723.1]; ACP26L_30200 [XRX60875.1]; ACP26L_10040 [XRX63641.1]; ACP26L_28545 (PelF) [XRX60563.1]; ACP26L_30210 [XRX60877.1]; ACP26L_07230 [XRX63149.1]; ACP26L_17365 [XRX65012.1]; ACP26L_14940 (BshA) [XRX64553.1]
GT5 (1): ACP26L_15135 (GlgA) [XRX64588.1]
GT26 (1): ACP26L_02415 [XRX62309.1]
GT27 (1): ACP26L_19145 [XRX58796.1]
GT28 (3): ACP26L_25970 [XRX60077.1]; ACP26L_03740 [XRX62524.1]; ACP26L_02015 [XRX62232.1]
GT35 (1): ACP26L_05915 (GlgP) [XRX62906.1]
GT51 (5): ACP26L_15290 [XRX64619.1]; ACP26L_27660 [XRX60395.1]; ACP26L_24810 [XRX59855.1]; ACP26L_34450 [XRX61632.1]; ACP26L_34625 [XRX61666.1]
GT119 (5): ACP26L_34675 [XRX61674.1]; ACP26L_28905 [XRX60630.1]; ACP26L_25975 (SpovE) [XRX60078.1]; ACP26L_24765 (FtsW) [XRX59847.1]; ACP26L_17330 (fragment) [XRX65005.1]
GTnc (3): ACP26L_13025 [XRX64195.1]; ACP26L_30155 [XRX60866.1]; ACP26L_27120 [XRX60297.1]
PL1 (5): ACP26L_02360 [XRX62299.1]; ACP26L_04415 [XRX62648.1]; ACP26L_19490 [XRX58856.1]; ACP26L_06135 [XRX62942.1]; ACP26L_20270 [XRX58996.1]
PL1+CBM108 (2): ACP26L_06680 [XRX63046.1]; ACP26L_19245 [XRX58813.1]
PL1+CBM108+CE8 (2): ACP26L_10780 [XRX65319.1]; ACP26L_27065 [XRX60286.1]
PL1+CBM6 (1): ACP26L_18620 [XRX58696.1]
PL3 (1): ACP26L_02340 [XRX62295.1]
PL4 (1): ACP26L_20790 [XRX59094.1]
PL8 (2): ACP26L_12075 [XRX64017.1]; ACP26L_23060 [XRX65422.1]
PL9 (2): ACP26L_02365 [XRX65252.1]; ACP26L_08030 [XRX63274.1]
PL10 (2): ACP26L_11145 (PelA) [XRX63839.1]; ACP26L_22750 (PelA) [XRX59463.1]
PL11 (6): ACP26L_16620 (fragment) [XRX64871.1]; ACP26L_03665 [XRX62509.1]; ACP26L_23300 [XRX59566.1]; ACP26L_27140 [XRX60301.1]; ACP26L_11000 [XRX63815.1]; ACP26L_18475 [XRX65215.1]
PL15 (1): ACP26L_24970 [XRX59886.1]
PL17 (1): ACP26L_24975 [XRX59887.1]
PL26 (1): ACP26L_23305 [XRX59567.1]
PL33 (1): ACP26L_04490 [XRX62663.1]
PL38 (1): ACP26L_04720 (fragment) [XRX65274.1]
PLnc (2): ACP26L_20085 [XRX58962.1]; ACP26L_25025 (fragment) [XRX59897.1]
CE4 (9): ACP26L_08835 [XRX63416.1]; ACP26L_32920 [XRX61375.1]; ACP26L_14595 [XRX64490.1]; ACP26L_22855 (PdaA) [XRX59481.1]; ACP26L_03105 [XRX62421.1]; ACP26L_23915 [XRX59686.1]; ACP26L_09505 (fragment) [XRX63544.1]; ACP26L_33605 (PdaB) [XRX61483.1]; ACP26L_20890 [XRX59111.1]
CE7 (3): ACP26L_26705 [XRX60218.1]; ACP26L_29735 [XRX60789.1]; ACP26L_11470 [XRX63902.1]
CE8 (4): ACP26L_07245 [XRX63152.1]; ACP26L_32265 [XRX61249.1]; ACP26L_19195 [XRX65388.1]; ACP26L_27670 [XRX60397.1]
CE9 (1): ACP26L_07555 (NagA) [XRX63189.1]
CE12 (7): ACP26L_27490 [XRX60362.1]; ACP26L_22155 [XRX65415.1]; ACP26L_19200 [XRX58805.1]; ACP26L_06885 [XRX63085.1]; ACP26L_12530 [XRX64100.1]; ACP26L_19255 [XRX58815.1]; ACP26L_23335 [XRX59572.1]
CE14 (1): ACP26L_14935 (Bshb1) [XRX65358.1]
AA10+CBM5 (1): ACP26L_21710 [XRX59269.1]
CBM9+CEnc (1): ACP26L_17945 [XRX65118.1]
CBM12+GH18 (2): ACP26L_01515 [XRX62160.1]; ACP26L_04945 [XRX62747.1]
CBM13 (1): ACP26L_10255 (fragment) [XRX63678.1]
CBM13+CBM13 (2): ACP26L_28280 [XRX60512.1]; ACP26L_28315 [XRX60519.1]
CBM22+CEnc+CBM22+CBM22+GH10+CBMnc+CBM9 (1): ACP26L_19110 [XRX58789.1]
CBM22+GH10+CBM3 (1): ACP26L_19445 [XRX58848.1]
CBM25+CBM25+GH13 (1): ACP26L_11480 [XRX63904.1]
CBM30+CBM30+CBM30 (1): ACP26L_09135 [XRX63473.1]
CBM32 (1): ACP26L_05395 [XRX62812.1]
CBM32+CBM32+GH81+CBM32 (1): ACP26L_28115 [XRX60480.1]
CBM34+GH13 (3): ACP26L_18520 [XRX65224.1]; ACP26L_23125 [XRX59532.1]; ACP26L_33500 [XRX61478.1]
CBM35+GH26 (1): ACP26L_10705 [XRX63763.1]
CBM35+GH26+CBM3 (1): ACP26L_19450 [XRX65393.1]
CBM38+CBM38+CBM38+CBM38+GH32+CBM38 (1): ACP26L_12430 [XRX64082.1]
CBM48+GH13 (2): ACP26L_32430 (PulA) [XRX61281.1]; ACP26L_15120 (GlgB) [XRX64586.1]
CBM50 (7): ACP26L_15055 [XRX64575.1]; ACP26L_35735 [XRX61868.1]; ACP26L_33135 [XRX61415.1]; ACP26L_15365 [XRX64632.1]; ACP26L_20080 (fragment) [XRX58961.1]; ACP26L_25570 [XRX59998.1]; ACP26L_30945 [XRX61013.1]
CBM50+CBM50 (3): ACP26L_28815 [XRX60614.1]; ACP26L_09515 [XRX63546.1]; ACP26L_16315 [XRX64815.1]
CBM50+CBM50+GH18 (1): ACP26L_01715 [XRX62175.1]
CBM54 (1): ACP26L_06560 [XRX63022.1]
CBM54+GH16+CBM4+CBM4+CBM6+CBM4+CBM4 (1): ACP26L_04200 [XRX62609.1]
CBM54+GH26+CBM27+CBM23+CBM59 (1): ACP26L_11425 [XRX63893.1]
CBM56 (1): ACP26L_26675 [XRX60212.1]
CBM61 (2): ACP26L_18250 (fragment) [XRX65174.1]; ACP26L_18275 [XRX65179.1]
CBM61+CBM16+GH53+CBM32 (1): ACP26L_10905 [XRX63799.1]
CBM66 (4): ACP26L_24315 [XRX59763.1]; ACP26L_15705 [XRX64696.1]; ACP26L_01325 [XRX62122.1]; ACP26L_36320 (fragment) [XRX65541.1]
CBM66+CBM66+GH32 (1): ACP26L_10640 [XRX63751.1]
CBM67+GH78 (1): ACP26L_16820 (fragment) [XRX64906.1]
CBM84+CBM84 (1): ACP26L_01980 [XRX62225.1]
CBM84+CBM84+CBM84 (1): ACP26L_31865 [XRX61173.1]
CBM96+CBM6 (1): ACP26L_10410 [XRX63709.1]
CBM96+GH50 (2): ACP26L_31295 [XRX61070.1]; ACP26L_31300 [XRX61071.1]
CBM96+GH50+CBM9 (1): ACP26L_01840 [XRX65249.1]
CBMnc (1): ACP26L_19235 [XRX58811.1]

Together, these records describe Paenibacillus sp. S-38.